MapMan bin: Multi-process regulation > retrograde signalling > transcription factor (ANAC13/17)
Species: Manihot esculenta
Database: MapMan bin assignment (MapMan store resource 540)
Identifier: 27.15.4
Parent bin: Multi-process regulation > retrograde signalling

Genes assigned to this bin (2):
- LOC110606687 (NAC domain-containing protein 17)
- LOC110608483 (NAC domain-containing protein 17)
